A KEGG organism pathway
Organism: Ornithinimicrobium avium (Prokaryotes > Bacteria > Actinomycetota > Ornithinimicrobium)
The steps and any description are KEGG's general ones. This genome's genes are matched to them by orthology.
Only part of this genome's gene assignments is listed here.

Reaction sequence 1
1. Propanoyl-CoA => (S)-Methylmalonyl-CoA. ATP + Propanoyl-CoA + HCO3- <=> ADP + Orthophosphate + (S)-Methylmalonyl-CoA (R01859, EC 6.4.1.3). Catalysed by acetyl-CoA/propionyl-CoA/long-chain acyl-CoA carboxylase, biotin carboxylase, biotin carboxyl carrier protein: DV701_17900; propionyl-CoA/long-chain acyl-CoA carboxylase carboxyl transferase subunit: DV701_06720.
2. (S)-Methylmalonyl-CoA <=> (R)-Methylmalonyl-CoA. (R)-Methylmalonyl-CoA <=> (S)-Methylmalonyl-CoA (R02765, EC 5.1.99.1). Catalysed by methylmalonyl-CoA/ethylmalonyl-CoA epimerase: mce (DV701_08200).
3. (R)-Methylmalonyl-CoA <=> Succinyl-CoA (R00833, EC 5.4.99.2). Catalysed by methylmalonyl-CoA mutase, N-terminal domain: DV701_11135, DV701_11555, DV701_17765; methylmalonyl-CoA mutase, C-terminal domain: DV701_11550.

Further reactions
- Propanoyl-CoA <=> Propenoyl-CoA. Propanoyl-CoA + Oxygen <=> Propenoyl-CoA + Hydrogen peroxide (R12356, EC 1.3.3.6). Catalysed by acyl-CoA oxidase: DV701_16665.
- Propenoyl-CoA <=> 3-Hydroxypropionyl-CoA. 3-Hydroxypropionyl-CoA <=> Propenoyl-CoA + H2O (R03045, EC 4.2.1.17). Catalysed by enoyl-CoA hydratase: DV701_08105.
- 2-Methylcitrate => (Z)-But-2-ene-1,2,3-tricarboxylate. 2-Methylcitrate <=> (Z)-But-2-ene-1,2,3-tricarboxylate + H2O (R04424, EC 4.2.1.79). Catalysed by 2-methylcitrate dehydratase: DV701_11820.
- (Z)-But-2-ene-1,2,3-tricarboxylate <=> (2S,3R)-3-Hydroxybutane-1,2,3-tricarboxylate. (2S,3R)-3-Hydroxybutane-1,2,3-tricarboxylate <=> (Z)-But-2-ene-1,2,3-tricarboxylate + H2O (R04425, EC 4.2.1.99). Catalysed by aconitate hydratase A / 2-methylisocitrate dehydratase: DV701_03835.
- (2S,3R)-3-Hydroxybutane-1,2,3-tricarboxylate <=> Succinate. (2S,3R)-3-Hydroxybutane-1,2,3-tricarboxylate <=> Pyruvate + Succinate (R00409, EC 4.1.3.30). Catalysed by isocitrate/methylisocitrate lyase: DV701_00585.
- Propanoyl-CoA <=> Propionyladenylate. Propionyladenylate + CoA <=> AMP + Propanoyl-CoA (R00926, EC 6.2.1.1, 6.2.1.17). Catalysed by acetyl-CoA synthetase: DV701_10090, acs (DV701_10840), DV701_11000; propionyl-CoA synthetase: DV701_00745.
- Propionyladenylate <=> Propanoate. ATP + Propanoate <=> Diphosphate + Propionyladenylate (R01354, EC 6.2.1.1, 6.2.1.17). Catalysed by acetyl-CoA synthetase: DV701_10090, acs, DV701_11000; propionyl-CoA synthetase: DV701_00745.
- Propanoate <=> Propanoyl-CoA. ATP + Propanoate + CoA <=> ADP + Orthophosphate + Propanoyl-CoA (R00920, EC 6.2.1.13). Catalysed by acetate---CoA ligase (ADP-forming): DV701_11145.
- Propanoyl phosphate <=> Propanoyl-CoA. Propanoyl-CoA + Orthophosphate <=> Propanoyl phosphate + CoA (R00921, EC 2.3.1.8). Catalysed by phosphate acetyltransferase: DV701_03450.
- Thiamin diphosphate + 2-Oxobutanoate => 2-(alpha-Hydroxypropyl)thiamine diphosphate. 2-Oxobutanoate + Thiamin diphosphate <=> 2-(alpha-Hydroxypropyl)thiamine diphosphate + CO2 (R10996, EC 1.2.4.4). Catalysed by 2-oxoisovalerate dehydrogenase E1 component subunit alpha: pdhA (DV701_09570), DV701_10175; 2-oxoisovalerate dehydrogenase E1 component subunit beta: DV701_09565, DV701_10180.
- 2-(alpha-Hydroxypropyl)thiamine diphosphate + Enzyme N6-(lipoyl)lysine <=> Enzyme N6-(S-propyldihydrolipoyl)lysine + Thiamin diphosphate (R10997, EC 1.2.4.4). Catalysed by 2-oxoisovalerate dehydrogenase E1 component subunit alpha: pdhA, DV701_10175; 2-oxoisovalerate dehydrogenase E1 component subunit beta: DV701_09565, DV701_10180.
- Enzyme N6-(S-propyldihydrolipoyl)lysine => Enzyme N6-(dihydrolipoyl)lysine + Propanoyl-CoA. Propanoyl-CoA + Enzyme N6-(dihydrolipoyl)lysine <=> CoA + Enzyme N6-(S-propyldihydrolipoyl)lysine (R10998, EC 2.3.1.168). Catalysed by 2-oxoisovalerate dehydrogenase E2 component (dihydrolipoyl transacylase): DV701_09560, DV701_10185.
- Enzyme N6-(dihydrolipoyl)lysine => Enzyme N6-(lipoyl)lysine. Enzyme N6-(dihydrolipoyl)lysine + NAD+ <=> Enzyme N6-(lipoyl)lysine + NADH + H+ (R07618, EC 1.8.1.4). Catalysed by dihydrolipoyl dehydrogenase: lpdA (DV701_05300), lpdA (DV701_08980).
- Propanoate <=> Propanoyl phosphate. ATP + Propanoate <=> ADP + Propanoyl phosphate (R01353, EC 2.7.2.1). Catalysed by acetate kinase: DV701_03455.
- beta-Alanine <=> 3-Oxopropanoate. beta-Alanine + 2-Oxoglutarate <=> 3-Oxopropanoate + L-Glutamate (R00908, EC 2.6.1.19). Catalysed by 4-aminobutyrate aminotransferase: DV701_10735.
- Acetyl-CoA => Malonyl-CoA. ATP + Acetyl-CoA + HCO3- <=> ADP + Orthophosphate + Malonyl-CoA (R00742, EC 6.4.1.2). Catalysed by acetyl-CoA/propionyl-CoA/long-chain acyl-CoA carboxylase, biotin carboxylase, biotin carboxyl carrier protein: DV701_17900.
- Succinate <=> Succinyl-CoA. ATP + Succinate + CoA <=> ADP + Orthophosphate + Succinyl-CoA (R00405, EC 6.2.1.5). Catalysed by succinyl-CoA synthetase alpha subunit: DV701_17700; succinyl-CoA synthetase beta subunit: DV701_17695.

The pathway described above: Propanoate metabolism - Ornithinimicrobium avium
KEGG pathway orn00640
Class: Metabolism > Carbohydrate metabolism
